Organism: Gottschalkia purinilytica. Proteins placed by automatic annotation (unreviewed entries).

Other members. Genes: mtnN (CLPU_8c01290, A0A0L0WA07)

Pathway: L-methionine biosynthesis via salvage pathway (amino-acid biosynthesis) in Gottschalkia purinilytica.
